23S rRNA modification in Tritonibacter mobilis F1926

Genome GCF_000376545.2 (Alphaproteobacteria); 7 of 12 orthologous groups present.

- RlmE, 23S rRNA U2552 (ribose-2'-O)-methylase RlmE/FtsJ (COG0293; EC 2.1.1.166): K529_RS07410 (WP_005611289.1, 238 aa)
- RlmH, 23S rRNA pseudoU1915 N3-methylase RlmH (COG1576; EC 2.1.1.177): K529_RS12005 (WP_005614251.1, 156 aa)
- RlmJ, 23S rRNA A2030 N6-methylase RlmJ (COG2961; EC 2.1.1.266): K529_RS02150 (WP_005623144.1, 259 aa)
- RlmK, 23S rRNA G2069 N7-methylase RlmK or C1962 C5-methylase RlmI (COG1092; EC 2.1.1.264): K529_RS08970 (WP_046002337.1, 405 aa)
- RlmL, 23S rRNA G2445 N2-methylase RlmL (COG0116; EC 2.1.1.173): K529_RS11555 (WP_005622715.1, 373 aa)
- RlmN, 23S rRNA A2503 and tRNA A37 adenine C2-methylase RlmN (COG0820; EC 2.1.1.192): K529_RS15355 (WP_005676096.1, 397 aa)
- RluA, 23S rRNA- or tRNA-specific pseudouridine synthase RluA (COG0564; EC 5.4.99.28;EC 5.4.99.29): K529_RS00425 (WP_005616847.1, 217 aa), K529_RS01185 (WP_046002744.1, 348 aa), K529_RS03310 (WP_046002428.1, 345 aa)
Not found in this genome: RlmF (COG3129), RlmM (COG2933), RlhA (COG0826), MrnC (COG1939), YhaM (COG3481)
